Polar auxin transport

Organism: Zoysia japonica
Source: Plant Reactome R-ZJA-8858053; GO: auxin polar transport (GO:0009926)

Inferred computationally, by protein orthology, from the curated rice pathway; names of forms and residue numbers follow that pathway's proteins.

Part of: Auxin transport; Root gravitropism

Steps (the source gives no order; links and order are inferred where one step's product is used by another):

Reaction 1: Auxin efflux transport (plasma membrane)
IAA(-) [cytosol] -> IAA(-) [periplasmic space]
Catalyst: Homologues of PIN1d [plasma membrane], auxin efflux transmembrane transporter activity
Where:
  IAA(-) = indole-3-acetate
  Homologues of PIN1d = any of Zjn_sc00008.1.g03420.1.am.mk, Zjn_sc00143.1.g00420.1.am.mk, Zjn_sc00008.1.g08620.1.am.mk, Zjn_sc00012.1.g00910.1.am.mk, Zjn_sc00028.1.g03110.1.sm.mk, Zjn_sc00007.1.g05040.1.sm.mkhc, Zjn_sc00034.1.g03070.1.am.mk, Zjn_sc00049.1.g04700.1.am.mk, Zjn_sc00022.1.g01530.1.sm.mkhc
Followed by: step 2

Reaction 2: Auxin influx transport (plasma membrane)
IAA(-) [periplasmic space] -> IAA(-) [cytosol]
Catalyst: Homologues of YSL15 [plasma membrane], iron-nicotianamine transmembrane transporter activity
Where:
  Homologues of YSL15 = any of Zjn_sc00004.1.g06090.1.sm.mkhc, Zjn_sc00056.1.g03730.1.sm.mkhc, Zjn_sc00127.1.g00320.1.am.mk, Zjn_sc00007.1.g10690.1.sm.mkhc
Followed by: step 1

Participating genes (13): Zjn_sc00004.1.g06090.1.sm.mkhc, Zjn_sc00007.1.g05040.1.sm.mkhc, Zjn_sc00007.1.g10690.1.sm.mkhc, Zjn_sc00008.1.g03420.1.am.mk, Zjn_sc00008.1.g08620.1.am.mk, Zjn_sc00012.1.g00910.1.am.mk, Zjn_sc00022.1.g01530.1.sm.mkhc, Zjn_sc00028.1.g03110.1.sm.mk, Zjn_sc00034.1.g03070.1.am.mk, Zjn_sc00049.1.g04700.1.am.mk, Zjn_sc00056.1.g03730.1.sm.mkhc, Zjn_sc00127.1.g00320.1.am.mk, Zjn_sc00143.1.g00420.1.am.mk